EMBL GEMs Bathymodiolus platifrons methanotrophic gill symbiont HPD1508 B01 01: Carbohydrates and related molecules
Organism: Bathymodiolus platifrons methanotrophic gill symbiont HPD1508 B01 01
3 reactions and 1 gene.
The model file names no subsystems; reactions are grouped by the subsystem or pathway that their identifiers have in BiGG, VMH, KEGG or MetaCyc, so a group may be only a fragment of its pathway.

1. Glyoxalate carboligase (GLXCBL), EC 4.1.1.47
   2 Glyoxylate + H+ => CO2 + 2 Hydroxy 3 oxopropanoate  (cytosol)

2. 2 hydroxy 3 oxopropionate reductase  NAD (HOXPRx), EC 1.1.1, 1.1.1.60
   (R)-Glycerate + NAD+ <=> H+ + NADH + 2 Hydroxy 3 oxopropanoate  (cytosol)
   Genes: WP_087869748.1

3. Methyl cis aconitase (MCA)
   2-Methylcitrate <=> Methylisocitrate  (cytosol)